A KEGG organism pathway
Organism: Oceaniferula spumae (Prokaryotes > Bacteria > Verrucomicrobiota > Oceaniferula)
The steps and any description are KEGG's general ones. This genome's genes are matched to them by orthology.

Reactions:
  Digalactosylceramide => Galactosylceramide. Digalactosylceramide + H2O <=> Galactosylceramide + D-Galactose (R04019, EC 3.2.1.22). Catalysed by alpha-galactosidase: NT6N_17730.
  Sulfatide => Galactosylceramide. Sulfatide + H2O <=> Galactosylceramide + Sulfate (R04856, EC 3.1.6.1). Catalysed by arylsulfatase: NT6N_01180, NT6N_09040, NT6N_09180, NT6N_09210, NT6N_09240, arsA_1 (NT6N_09250), NT6N_13480, NT6N_15530, NT6N_17710, NT6N_22510, NT6N_22590, NT6N_36020, arsA_6 (NT6N_36360).
  Gangliotriaosylceramide-II3 sulfate => Lactosylceramide sulfate. Gangliotriaosylceramide-II3 sulfate + H2O <=> Lactosylceramide sulfate + N-Acetyl-D-galactosamine (R12963, EC 3.2.1.52). Catalysed by hexosaminidase: NT6N_16560, NT6N_21190, NT6N_29530, NT6N_38420.
  GM4 => Galactosylceramide. Galactosylceramide + N-Acetylneuraminate <=> GM4 + H2O (R04018, EC 3.2.1.18). Catalysed by sialidase-1: NT6N_35760, NT6N_35940, NT6N_35960, NT6N_36040.
  Globoside => alpha-D-Galactosyl-(1->4)-beta-D-galactosyl-(1->4)-beta-D-glucosyl-(1<->1)-ceramide. alpha-D-Galactosyl-(1->4)-beta-D-galactosyl-(1->4)-beta-D-glucosyl-(1<->1)-ceramide + N-Acetyl-D-galactosamine <=> Globoside + H2O (R04184, EC 3.2.1.52). Catalysed by hexosaminidase: NT6N_16560, NT6N_21190, NT6N_29530, NT6N_38420.
  alpha-D-Galactosyl-(1->4)-beta-D-galactosyl-(1->4)-beta-D-glucosyl-(1<->1)-ceramide => Lactosylceramide. alpha-D-Galactosyl-(1->4)-beta-D-galactosyl-(1->4)-beta-D-glucosyl-(1<->1)-ceramide + H2O <=> D-Galactose + Lactosylceramide (R03618, EC 3.2.1.22). Catalysed by alpha-galactosidase: NT6N_17730.
  N-Acetyl-D-galactosaminyl-(N-acetylneuraminyl)-D-galactosyl-D-glucosylceramide => GM3. N-Acetyl-D-galactosaminyl-(N-acetylneuraminyl)-D-galactosyl-D-glucosylceramide + H2O <=> GM3 + N-Acetyl-D-galactosamine (R04586, EC 3.2.1.52). Catalysed by hexosaminidase: NT6N_16560, NT6N_21190, NT6N_29530, NT6N_38420.
  GM3 => Lactosylceramide. Lactosylceramide + N-Acetylneuraminate <=> GM3 + H2O (R03491, EC 3.2.1.18). Catalysed by sialidase-1: NT6N_35760, NT6N_35940, NT6N_35960, NT6N_36040.
  GA2 => Lactosylceramide. GA2 + H2O <=> Lactosylceramide + N-Acetyl-D-galactosamine (R03492, EC 3.2.1.52). Catalysed by hexosaminidase: NT6N_16560, NT6N_21190, NT6N_29530, NT6N_38420.

Name of this pathway: Sphingolipid metabolism - Oceaniferula spumae
KEGG pathway osu00600
Class: Metabolism > Lipid metabolism
